MapMan bin: Lipid metabolism > sphingolipid biosynthesis > glycosylinositol phosphorylceramide (GIPC) biosynthesis > GIPC N-acetylglucosamine transferase (GINT1)
Species: Brassica napus
Database: MapMan bin assignment (PLAZA 5.0)
Identifier: 5.4.14.4
Parent bin: Lipid metabolism > sphingolipid biosynthesis > glycosylinositol phosphorylceramide (GIPC) biosynthesis

Genes assigned to this bin (3):
- C09p72260
- C02p01960
- A10p31590
